Organism: Apis cerana cerana. Proteins placed by automatic annotation (unreviewed entries).

Other members. Genes: APICC_06254 (A0A2A3EH56), APICC_03249 (A0A2A3EQD7)

Pathway: L-lysine degradation via saccharopine pathway (amino-acid degradation) in Apis cerana cerana.
